Organism: Rhodopseudomonas pseudopalustris. Proteins placed by automatic annotation (unreviewed entries).

Member: 3-hydroxyacyl-CoA dehydrogenase (EC 1.1.1.35). Genes: SAMN05444123_103342 (A0A1H8QTM5), SAMN05444123_106204 (A0A1H8TZR2)
  a (3S)-3-hydroxyacyl-CoA + NAD(+) = a 3-oxoacyl-CoA + NADH + H(+) [RHEA:22432]
Other members. Genes: SAMN05444123_104145 (A0A1H8RX20)

Pathway: fatty acid beta-oxidation (lipid metabolism) in Rhodopseudomonas pseudopalustris.
